Heme O biosynthesis in Robertmurraya kyonggiensis

Class: Porphyrin-containing compound metabolism. Proteins placed by automatic annotation (unreviewed entries).

Sub-pathway: heme O from protoheme
Step 1 of 1: heme o synthase (EC 2.5.1.141). Genes: ctaB (FA727_04440, A0A4U1D8J7), ctaB (FA727_02955, A0A4U1D8W4)
  heme b + (2E,6E)-farnesyl diphosphate + H2O = Fe(II)-heme o + diphosphate [RHEA:28070]
